# Glycine, serine and threonine metabolism - Corynebacterium dentalis WGS1543
KEGG pathway cden00260
Organism: Corynebacterium dentalis WGS1543
Derived from the reference map by orthology, which does not show that the pathway is active here.
Only part of this genome's gene assignments is listed here.
Class: Metabolism > Amino acid metabolism

Serine is derived from 3-phospho-D-glycerate, an intermediate of glycolysis, and glycine is derived from serine. Threonine is an essential amino acid, which animals cannot synthesize. In bacteria and plants, threonine is derived from aspartate.

## Glycine cleavage system (module M00621, partly present)
(1) Glycine + Lipoylprotein => [Protein]-S8-aminomethyldihydrolipoyllysine + CO2. Reaction R03425.
(2) [Protein]-S8-aminomethyldihydrolipoyllysine + Tetrahydrofolate <=> Dihydrolipoylprotein + 5,10-Methylenetetrahydrofolate + Ammonia (R04125, EC 2.1.2.10). Catalysed by glycine cleavage system T protein (aminomethyltransferase): gcvT (ACF3NM_09735).
(3) Dihydrolipoylprotein => Lipoylprotein. Dihydrolipoylprotein + NAD+ <=> Lipoylprotein + NADH + H+ (R03815, EC 1.8.1.4). Catalysed by dihydrolipoyl dehydrogenase: lpdA (ACF3NM_07485).
(4) From the substrate of step 2: Glycine + Tetrahydrofolate => Ammonia + 5,10-Methylenetetrahydrofolate. Glycine + Tetrahydrofolate + NAD+ <=> 5,10-Methylenetetrahydrofolate + Ammonia + CO2 + NADH + H+ (R01221, EC 1.4.1.27). Catalysed by dihydrolipoyl dehydrogenase: lpdA; glycine cleavage system T protein (aminomethyltransferase): gcvT.

## Further reactions
* L-Serine => Pyruvate. L-Serine <=> Pyruvate + Ammonia (R00220, EC 4.3.1.19). Catalysed by threonine dehydratase: ilvA (ACF3NM_04290).
* L-Threonine => 2-Oxobutanoate. L-Threonine <=> 2-Oxobutanoate + Ammonia (R00996, EC 4.3.1.19). Catalysed by threonine dehydratase: ilvA.
